L-isoleucine biosynthesis in Nonomuraea longispora

Class: Amino-acid biosynthesis. Proteins placed by automatic annotation (unreviewed entries).

Sub-pathway: 2-oxobutanoate from pyruvate
Step 1 of 3: (R)-citramalate synthase (EC 2.3.3.21). Genes: E1267_22015 (A0A4R4N980)
  pyruvate + acetyl-CoA + H2O = (3R)-citramalate + CoA + H(+) [RHEA:19045]

Sub-pathway: L-isoleucine from 2-oxobutanoate
Step 1 of 4: acetolactate synthase (EC 2.2.1.6). Genes: E1267_19415 (A0A4R4NB70), ilvN (E1267_19410, A0A4R4NDE2)
  2 pyruvate + H(+) = (2S)-2-acetolactate + CO2 [RHEA:25249]
Step 2 of 4: ketol-acid reductoisomerase (NADP(+)) (EC 1.1.1.86); ketol-acid reductoisomerase [NAD(P)(+)] (EC 1.1.1.383). Genes: ilvC (E1267_19405, A0A4R4NB80)
  (2R)-2,3-dihydroxy-3-methylbutanoate + NADP(+) = (2S)-2-acetolactate + NADPH + H(+) [RHEA:22068]
  (2R,3R)-2,3-dihydroxy-3-methylpentanoate + NADP(+) = (S)-2-ethyl-2-hydroxy-3-oxobutanoate + NADPH + H(+) [RHEA:13493]
Step 3 of 4: dihydroxy-acid dehydratase (EC 4.2.1.9). Genes: ilvD (E1267_14745, A0A4R4NHW8)
  (2R)-2,3-dihydroxy-3-methylbutanoate = 3-methyl-2-oxobutanoate + H2O [RHEA:24809]
  (2R,3R)-2,3-dihydroxy-3-methylpentanoate = (S)-3-methyl-2-oxopentanoate + H2O [RHEA:27694]
Step 3 of 4: dihydroxy-acid dehydratase (EC 4.2.1.9). Genes: ilvD (E1267_05940, A0A4R4NLA5)
  (2R,3R)-2,3-dihydroxy-3-methylpentanoate = (S)-3-methyl-2-oxopentanoate + H2O [RHEA:27694]
  (2R)-2,3-dihydroxy-3-methylbutanoate = 3-methyl-2-oxobutanoate + H2O [RHEA:24809]
Step 4 of 4: branched-chain-amino-acid transaminase (EC 2.6.1.42). Genes: E1267_21995 (A0A4R4NBF4)
  L-valine + 2-oxoglutarate = 3-methyl-2-oxobutanoate + L-glutamate [RHEA:24813]
  L-isoleucine + 2-oxoglutarate = (S)-3-methyl-2-oxopentanoate + L-glutamate [RHEA:24801]
  L-leucine + 2-oxoglutarate = 4-methyl-2-oxopentanoate + L-glutamate [RHEA:18321]
